LPS lipid A biosynthesis in Bacteroides intestinalis

Class: Bacterial outer membrane biogenesis. Proteins placed by automatic annotation (unreviewed entries).

Member: UDP-3-O-(3-hydroxymyristoyl)glucosamine N-acyltransferase (EC 2.3.1.191). Genes: lpxD (EAJ06_20435, A0A415N214)
  a UDP-3-O-[(3R)-3-hydroxyacyl]-alpha-D-glucosamine + a (3R)-hydroxyacyl-[ACP] = a UDP-2-N,3-O-bis[(3R)-3-hydroxyacyl]-alpha-D-glucosamine + holo-[ACP] + H(+) [RHEA:53836]
